D-ribose degradation in Paenibacillus tyrphae

Class: Carbohydrate metabolism. Proteins placed by automatic annotation (unreviewed entries).

Sub-pathway: D-ribose 5-phosphate from beta-D-ribopyranose
Step 1 of 2: D-ribose pyranase (EC 5.4.99.62). Genes: rbsD (ET33_22455, A0A081NW44)
  beta-D-ribopyranose = beta-D-ribofuranose [RHEA:25432]
Step 2 of 2: ribokinase (EC 2.7.1.15). Genes: rbsK (ET33_22460, A0A081NW45), rbsK (ET33_18005, A0A081NXS5)
  D-ribose + ATP = D-ribose 5-phosphate + ADP + H(+) [RHEA:13697]
